# Folate transport and metabolism - Flavobacterium capsici
KEGG pathway fcj04981
Organism: Flavobacterium capsici (Prokaryotes > Bacteria > Bacteroidota > Flavobacterium)
Projected from a reference pathway through KEGG orthologs, so not all of it need apply to this organism.
Only part of this genome's gene assignments is listed here.
Class: Organismal Systems > Digestive system

Genes:
RN605_11960: dihydrofolate reductase [K00287; EC 1.5.1.3]
metH (RN605_12080): (GenBank) methionine synthase [K00548; EC 2.1.1.13]
RN605_11975: thymidylate synthase [K00560; EC 2.1.1.45]
glyA (RN605_02885): (GenBank) serine hydroxymethyltransferase [K00600; EC 2.1.2.1]
RN605_09410: 5-formyltetrahydrofolate cyclo-ligase [K01934; EC 6.3.3.2]
